Organism: Miscanthus sinensis
Source: MapMan bin assignment (PLAZA 5.0)

Genes assigned to this bin (16):
Misin01G148700, Misin01G182400, Misin02G113800, Misin02G174400, Misin02G432000, Misin03G011100, Misin03G011200, Misin03G318700, Misin04G328600, Misin07G425400, Misin08G219800, Misin11G156400, Misin12G158900, Misin14G168100, Misin15G180600, MisinT386700

MapMan bin: RNA biosynthesis > transcriptional regulation > C2C2 transcription factor superfamily > transcription factor (YABBY)
Identifier: 15.5.1.4
Parent bin: RNA biosynthesis > transcriptional regulation > C2C2 transcription factor superfamily
